Photosynthesis - antenna proteins - Zea mays (maize)
KEGG pathway zma00196
Organism: Zea mays (maize) (Eukaryotes > Plants > Monocots > Grass family)
The steps and any description are KEGG's general ones. This genome's genes are matched to them by orthology.
Class: Metabolism > Energy metabolism

The chlorophyll-binding subunits of photosystems I and II are internal antenna light-harvesting proteins of oxygenic photosynthesis. The antenna proteins that exist in phycobilisomes in cyanobacteria and light-harvesting chlorophyll protein complexes in green plants act as peripheral antenna systems, enabling more efficient absorption of light energy.

Genes
* 100191715: chlorophyll a-b binding protein [K08908]
* 100193833: chlorophyll a-b binding protein, chloroplastic [K08912]
* 100216729: uncharacterized protein LOC100216729 [K08915]
* 100273427: Photosystem I chlorophyll a/b-binding protein 6 chloroplastic [K08908]
* 100273752: uncharacterized protein LOC100273752 [K08917]
* 100274085: uncharacterized protein LOC100274085 [K14172]
* 100274453: light harvesting chlorophyll a/b binding protein1 [K08912]
* 100280410: uncharacterized protein LOC100280410 [K08910]
* 100281248: chlorophyll a-b binding protein 1, chloroplastic precursor [K08912]
* 100281791: chlorophyll a-b binding protein 6A [K08907]
* 100281795: uncharacterized protein LOC100281795 [K08911]
* 100281879: chlorophyll a-b binding protein [K08913]
* 100282054: chlorophyll a-b binding protein 2 [K08912]
* 100282214: chlorophyll a-b binding protein 8 [K08909]
* 100282512: chlorophyll a-b binding protein [K08908]
* 100283212: chlorophyll a-b binding protein 6A [K08907]
* 100284001: uncharacterized protein LOC100284001 [K08910]
* 100284154: chlorophyll a-b binding protein of LHCII type III [K08914]
* 103643653: chlorophyll a-b binding protein, chloroplastic [K08913]
* 103651575: chlorophyll a-b binding protein 48, chloroplastic [K08912]
* 103651577: chlorophyll a-b binding protein of LHCII type 1 [K08912]
* 103651578: chlorophyll a-b binding protein of LHCII type 1 [K08912]
* 542320: chlorophyll a/b-binding apoprotein CP26 precursor [K08916]
* 542321: light harvesting chlorophyll a/b binding protein 6 [K08917]
* 542478: photosystem II subunit29 [K08915]
* 542530: chlorophyll a-b binding protein M9, chloroplastic precursor [K08912]
* 542716: light harvesting chlorophyll a/b binding protein 5 [K08916]
